Organism: Coxiella burnetii Dugway 5J108-111, genome GCF_000017105.1 (Gammaproteobacteria); 5 of 5 orthologous groups of one pathway present.

- GcvP1, Glycine cleavage system protein P (pyridoxal-binding), N-terminal domain (COG0403; EC 1.4.4.2): CBUD_RS01450 (WP_005770511.1, 446 aa)
- GcvP2, Glycine cleavage system protein P (pyridoxal-binding), C-terminal domain (COG1003; EC 1.4.4.2): CBUD_RS01455 (WP_010958389.1, 491 aa)
- GcvT, Glycine cleavage system protein T (aminomethyltransferase) (COG0404; EC 2.1.2.10): CBUD_RS01440 (WP_005770506.1, 383 aa)
- GcvH, Glycine cleavage system protein H (lipoate-binding) (COG0509): CBUD_RS01445 (WP_005770508.1, 130 aa)
- Lpd, Dihydrolipoyl dehydrogenase (COG1249; EC 1.8.1.4): CBUD_RS08080 (WP_011997177.1, 474 aa)

Pathway or system: Glycine cleavage.
